Disease: Neonatal Pulmonary Hypertension
Species: Mus musculus
Database: Rat Genome Database disease ontology annotations
Identifier: DOID:9003515
Synonyms: PHN
Parent terms: is a primary pulmonary hypertension; is a Infant, Newborn, Diseases
Evidence codes: ISO sequence orthology

Genes annotated directly (1):
- Cps1 (carbamoyl-phosphate synthetase 1): ISO from ClinVar PMID:12655559
